Pyrroloquinoline quinone biosynthesis in Gluconacetobacter takamatsuzukensis

Class: Cofactor biosynthesis. Proteins placed by automatic annotation (unreviewed entries).

Member: pyrroloquinoline-quinone synthase (EC 1.3.3.11). Genes: pqqC (HLH27_03790, A0A7W4KC14)
  6-(2-amino-2-carboxyethyl)-7,8-dioxo-1,2,3,4,7,8-hexahydroquinoline-2,4-dicarboxylate + 3 O2 = pyrroloquinoline quinone + 2 H2O2 + 2 H2O + H(+) [RHEA:10692]
Member: PqqA peptide cyclase (EC 1.21.98.4). Genes: pqqE (HLH27_03800, A0A7W4PNI4)
  [PQQ precursor protein] + S-adenosyl-L-methionine = E-Y cross-linked-[PQQ precursor protein] + 5'-deoxyadenosine + L-methionine + H(+) [RHEA:56836]
Other members. Genes: pqqA (HLH27_03780, A0A7W4KBZ6), pqqB (HLH27_03785, A0A7W4KC41), pqqD (HLH27_03795, A0A7W4PN19)
